MapMan bin: Cell division > plastid division > spatial regulation > assembly regulator (PARC6)
Species: Glycine max
Database: MapMan bin assignment (MapMan store resource 533)
Identifier: 13.5.2.5
Parent bin: Cell division > plastid division > spatial regulation

Genes assigned to this bin (2):
- LOC100801086 (plastid division protein CDP1, chloroplastic)
- LOC100818147 (plastid division protein CDP1, chloroplastic)
